# Cell wall organisation > hemicellulose > xyloglucan > modification and degradation > 1,6-alpha-xylosidase

Organism: Phyllostachys edulis
Source: MapMan bin assignment (PLAZA 5.0)

Genes assigned to this bin (2):
- PH02Gene04157
- PH02Gene20211

Identifier: 21.2.1.2.5
Parent bin: Cell wall organisation > hemicellulose > xyloglucan > modification and degradation
